A KEGG organism pathway
Organism: Polypterus senegalus (gray bichir) (Eukaryotes > Animals > Fishes > other Actinopterygii)
Genes are placed on KEGG's reference pathway by orthology. The organism may not use every step.

## Genes
  psma1 (120516873): 20S proteasome subunit alpha 6 [K02725; EC 3.4.25.1]
  120515461: 20S proteasome subunit alpha 2 [K02726; EC 3.4.25.1]
  psma3 (120518895): 20S proteasome subunit alpha 7 [K02727; EC 3.4.25.1]
  psma4 (120541692): 20S proteasome subunit alpha 3 [K02728; EC 3.4.25.1]
  psma5 (120525889): 20S proteasome subunit alpha 5 [K02729; EC 3.4.25.1]
  psma6a (120518665): 20S proteasome subunit alpha 1 [K02730; EC 3.4.25.1]
  120533701: 20S proteasome subunit alpha 1 [K02730; EC 3.4.25.1]
  120514599: 20S proteasome subunit alpha 4 [K02731; EC 3.4.25.1]
  psma8 (120530304): 20S proteasome subunit alpha 4 [K02731; EC 3.4.25.1]
  psmb1 (120525716): 20S proteasome subunit beta 6 [K02732; EC 3.4.25.1]
  psmb2 (120517684): 20S proteasome subunit beta 4 [K02734; EC 3.4.25.1]
  psmb3 (120517368): 20S proteasome subunit beta 3 [K02735; EC 3.4.25.1]
  psmb4 (120527168): 20S proteasome subunit beta 7 [K02736; EC 3.4.25.1]
  psmb5 (120525559): 20S proteasome subunit beta 5 [K02737; EC 3.4.25.1]
  psmb6 (120525151): 20S proteasome subunit beta 1 [K02738; EC 3.4.25.1]
  psmb12 (120539145): 20S proteasome subunit beta 1 [K02738; EC 3.4.25.1]
  psmb7 (120535111): 20S proteasome subunit beta 2 [K02739; EC 3.4.25.1]
  120539069: 20S proteasome subunit beta 2 [K02739; EC 3.4.25.1]
  120539141: 20S proteasome subunit beta 9 [K02741; EC 3.4.25.1]
  psmd2 (120536801): 26S proteasome regulatory subunit N1 [K03028]
  psmd14 (120531772): 26S proteasome regulatory subunit N11 [K03030]
  psmd8 (120540214): 26S proteasome regulatory subunit N12 [K03031]
  psmd1 (120537447): 26S proteasome regulatory subunit N2 [K03032]
  psmd3 (120517292): 26S proteasome regulatory subunit N3 [K03033]
  psmd12 (120517234): 26S proteasome regulatory subunit N5 [K03035]
  120517227: 26S proteasome regulatory subunit N6 [K03036]
  psmd6 (120540357): 26S proteasome regulatory subunit N7 [K03037]
  psmd7 (120535464): 26S proteasome regulatory subunit N8 [K03038]
  psmd13 (120516444): 26S proteasome regulatory subunit N9 [K03039]
  psmc2 (120533903): 26S proteasome regulatory subunit T1 [K03061]
  120518378: 26S proteasome regulatory subunit T2 [K03062]
  psmc4 (120540154): 26S proteasome regulatory subunit T3 [K03063]
  psmc6 (120518634): 26S proteasome regulatory subunit T4 [K03064]
  psmc3 (120530019): 26S proteasome regulatory subunit T5 [K03065]
  psmc5 (120517752): 26S proteasome regulatory subunit T6 [K03066]
  adrm1 (120514508): 26S proteasome regulatory subunit N13 [K06691]
  psmd9 (120540824): 26S proteasome regulatory subunit N4 [K06693]
  psme1 (120525350): proteasome activator subunit 1 (PA28 alpha) [K06696]
  psme2 (120519981): proteasome activator subunit 2 (PA28 beta) [K06697]
  psme3 (120517283): proteasome activator subunit 3 (PA28 gamma) [K06698]
  120540306: proteasome activator subunit 3 (PA28 gamma) [K06698]
  psme4a (120517043): proteasome activator subunit 4 [K06699]
  psmf1 (120514443): proteasome inhibitor subunit 1 (PI31) [K06700]
  120542611: proteasome inhibitor subunit 1 (PI31) [K06700]
  120521445: 20S proteasome subunit beta 11 [K11598; EC 3.4.25.1]
  120523909: proteasome maturation protein [K11599]

Name of this pathway: Proteasome - Polypterus senegalus (gray bichir)
KEGG pathway psex03050
Class: Genetic Information Processing > Folding, sorting and degradation
